Organism: Solanum lycopersicum
Source: MapMan bin assignment (PLAZA 5.0)

Genes assigned to this bin (3):
- LOC101256273 (MA3 DOMAIN-CONTAINING TRANSLATION REGULATORY FACTOR 1-like)
- LOC101258853 (MA3 DOMAIN-CONTAINING TRANSLATION REGULATORY FACTOR 2)
- Solyc03g111640.4

MapMan bin: Multi-process regulation > TOR (Target Of Rapamycin) signalling > TOR kinase substrates > S6K-dependent protein translation regulator (MRF)
Identifier: 27.10.2.2
Parent bin: Multi-process regulation > TOR (Target Of Rapamycin) signalling > TOR kinase substrates
